Organism: Rattus norvegicus (translated from human by orthology)

Regulation collected from pathway and interaction resources:
1. A0A0G2JSI8 regulates transcription of [this gene product] [HTRIdb; PMID 20610535]
2. Binding partners, no direction known: Megf10 [HPRD, SPIKE; PMID 12421765, 17145710]

Target: Znfx1
Identifier: Q7TP99